Carbohydrate-active enzymes of one genome, by CAZy family (locus or protein name [GenBank protein]).
Glycoside Hydrolases (GH) in 5 proteins; GlycosylTransferases (GT) in 25 proteins; Carbohydrate Esterases (CE) in 3 proteins; Carbohydrate-Binding Modules (CBM) in 3 proteins

GH23
  FSDG_01131 [EEO42572.1]
GH73
  FSDG_01944 [EEO43385.2]
GH77
  FSDG_00621 [EEO42062.1]
GT2
  FSDG_00203 [EEO41644.1]
  FSDG_00865 [EEO42306.1]
  FSDG_01007 [EEO42448.2]
  FSDG_00222 [EEO41663.1]
GT4
  FSDG_00220 [EEO41661.1]
  FSDG_01877 [EEO43318.1]
  FSDG_02482 (fragment) [AHH93342.1]
  FSDG_02481 (fragment) [AHH93343.1]
GT5
  FSDG_00616 [EEO42057.1]
GT9
  FSDG_00471 [EEO41912.1]
  FSDG_01005 [EEO42446.1]
  FSDG_01006 [EEO42447.2]
  FSDG_01003 [EEO42444.1]
  FSDG_00216 [EEO41657.1]
GT19
  FSDG_00958 [EEO42399.1]
GT28
  FSDG_01763 [EEO43204.2]
GT30
  FSDG_01923 [EEO43364.1]
GT32
  FSDG_00224 [EEO41665.1]
GT35
  FSDG_00620 [EEO42061.1]
GT51
  FSDG_00972 [EEO42413.2]
  FSDG_01021 [EEO42462.1]
GT104
  FSDG_00303 [EEO41744.1]
GT119
  FSDG_00438 [EEO41879.1]
  FSDG_02162 [EEO43603.1]
GT121
  FSDG_00227 [EEO41668.2]
CE4
  FSDG_00223 [EEO41664.1]
CE9
  FSDG_00946 [EEO42387.1]
CE11
  FSDG_00962 [EEO42403.2]
CBM48+GH13
  FSDG_00912 [EEO42353.1]
  FSDG_00619 [EEO42060.2]
CBM50+CBM50
  FSDG_01061 [EEO42502.1]

Together, these records describe Fusobacterium animalis 7_1.